Organism: Chitinophaga varians. Proteins placed by automatic annotation (unreviewed entries).

Sub-pathway: pyridoxal 5'-phosphate from pyridoxine 5'-phosphate
Step 1 of 1: pyridoxal 5'-phosphate synthase (EC 1.4.3.5). Genes: pdxH (HGH92_12340, A0A847RWM6)
  pyridoxine 5'-phosphate + O2 = pyridoxal 5'-phosphate + H2O2 [RHEA:15149]
  pyridoxamine 5'-phosphate + O2 + H2O = pyridoxal 5'-phosphate + H2O2 + NH4(+) [RHEA:15817]

Pathway: pyridoxal 5'-phosphate salvage (cofactor metabolism) in Chitinophaga varians.
